Phospholipid metabolism in Takifugu flavidus

Class: Lipid metabolism. Proteins placed by automatic annotation (unreviewed entries).

Member: phosphatidate phosphatase (EC 3.1.3.4); diacylglycerol diphosphate phosphatase (EC 3.6.1.75); 2-lysophosphatidate phosphatase (EC 3.1.3.106). Genes: D4764_20G0004710 (A0A5C6NII4)
  a 1,2-diacyl-sn-glycero-3-phosphate + H2O = a 1,2-diacyl-sn-glycerol + phosphate [RHEA:27429]
  N-(octanoyl)-sphing-4-enine-1-phosphate + H2O = N-octanoylsphing-4-enine + phosphate [RHEA:62040]
  a monoacyl-sn-glycero-3-phosphate + H2O = a monoacylglycerol + phosphate [RHEA:46736]
  N-(9Z-octadecenoyl)-ethanolamine phosphate + H2O = N-(9Z-octadecenoyl) ethanolamine + phosphate [RHEA:62160]
  1,2-di-(9Z-octadecenoyl)-sn-glycero-3-phosphate + H2O = 1,2-di-(9Z-octadecenoyl)-sn-glycerol + phosphate [RHEA:43244]
  sphing-4-enine 1-phosphate + H2O = sphing-4-enine + phosphate [RHEA:27518]
  1,2-dihexadecanoyl-sn-glycero-3-phosphate + H2O = 1,2-dihexadecanoyl-sn-glycerol + phosphate [RHEA:43236]
  an N-acylsphing-4-enine 1-phosphate + H2O = an N-acylsphing-4-enine + phosphate [RHEA:33743]
  (9Z)-octadecenoyl-sn-glycero-3-phosphate + H2O = (9Z-octadecenoyl)-glycerol + phosphate [RHEA:50884]
  a 1,2-diacyl-sn-glycerol 3-diphosphate + H2O = a 1,2-diacyl-sn-glycero-3-phosphate + phosphate + H(+) [RHEA:27449]
  1-(9Z-octadecenoyl)-sn-glycero-3-phosphate + H2O = 1-(9Z-octadecenoyl)-sn-glycerol + phosphate [RHEA:39835]
  a 1-acyl-sn-glycero-3-phosphate + H2O = a 1-acyl-sn-glycerol + phosphate [RHEA:33155]
  1-hexadecanoyl-2-(9Z-octadecenoyl)-sn-glycero-3-phosphate + H2O = 1-hexadecanoyl-2-(9Z-octadecenoyl)-sn-glycerol + phosphate [RHEA:41255]
Member: phosphatidate phosphatase (EC 3.1.3.4); diacylglycerol diphosphate phosphatase (EC 3.6.1.75); 2-lysophosphatidate phosphatase (EC 3.1.3.106). Genes: D4764_05G0007100 (A0A5C6N4H5)
  a 1,2-diacyl-sn-glycero-3-phosphate + H2O = a 1,2-diacyl-sn-glycerol + phosphate [RHEA:27429]
  N-(9Z-octadecenoyl)-ethanolamine phosphate + H2O = N-(9Z-octadecenoyl) ethanolamine + phosphate [RHEA:62160]
  a monoacyl-sn-glycero-3-phosphate + H2O = a monoacylglycerol + phosphate [RHEA:46736]
  1,2-dihexadecanoyl-sn-glycero-3-phosphate + H2O = 1,2-dihexadecanoyl-sn-glycerol + phosphate [RHEA:43236]
  1,2-di-(9Z-octadecenoyl)-sn-glycero-3-phosphate + H2O = 1,2-di-(9Z-octadecenoyl)-sn-glycerol + phosphate [RHEA:43244]
  (9Z)-octadecenoyl-sn-glycero-3-phosphate + H2O = (9Z-octadecenoyl)-glycerol + phosphate [RHEA:50884]
  N-(octanoyl)-sphing-4-enine-1-phosphate + H2O = N-octanoylsphing-4-enine + phosphate [RHEA:62040]
  an N-acylsphing-4-enine 1-phosphate + H2O = an N-acylsphing-4-enine + phosphate [RHEA:33743]
  sphing-4-enine 1-phosphate + H2O = sphing-4-enine + phosphate [RHEA:27518]
  1-(9Z-octadecenoyl)-sn-glycero-3-phosphate + H2O = 1-(9Z-octadecenoyl)-sn-glycerol + phosphate [RHEA:39835]
  a 1,2-diacyl-sn-glycerol 3-diphosphate + H2O = a 1,2-diacyl-sn-glycero-3-phosphate + phosphate + H(+) [RHEA:27449]
  1-hexadecanoyl-2-(9Z-octadecenoyl)-sn-glycero-3-phosphate + H2O = 1-hexadecanoyl-2-(9Z-octadecenoyl)-sn-glycerol + phosphate [RHEA:41255]
  a 1-acyl-sn-glycero-3-phosphate + H2O = a 1-acyl-sn-glycerol + phosphate [RHEA:33155]
Other members. Genes: D4764_05G0004350 (A0A5C6MZP1), D4764_03G0005220 (A0A5C6N7N5), D4764_21G0003100 (A0A5C6NHB1), D4764_11G0002660 (A0A5C6PFJ7), D4764_10G0005110 (A0A5C6PKI3)
